MapMan bin: Carbohydrate metabolism > nucleotide sugar biosynthesis > UDP-N-acetylglucosamine biosynthesis > de novo biosynthesis > glutamine:fructose-6-phosphate amidotransferase
Species: Solanum tuberosum
Database: MapMan bin assignment (PLAZA 5.0)
Identifier: 3.13.9.1.1
Parent bin: Carbohydrate metabolism > nucleotide sugar biosynthesis > UDP-N-acetylglucosamine biosynthesis > de novo biosynthesis

Genes assigned to this bin (1):
- LOC102601127 (glutamine--fructose-6-phosphate aminotransferase [isomerizing] 2)
